A KEGG organism pathway
Organism: Drosophila mojavensis (Eukaryotes > Animals > Insects > Diptera)
The steps and any description are KEGG's general ones. This genome's genes are matched to them by orthology.

## Reactions
Ubiquinone + NADH + H+ => Ubiquinol + NAD+. Ubiquinone + NADH + H+ + 4 H+ <=> Ubiquinol + NAD+ + 4 H+ (R11945, EC 7.1.1.2). Catalysed by NADH dehydrogenase (ubiquinone) Fe-S protein 1: Dmoj_GI14709; NADH dehydrogenase (ubiquinone) Fe-S protein 2: Dmoj_GI10189, Dmoj_GI14091; NADH dehydrogenase (ubiquinone) Fe-S protein 3: Dmoj_GI12345; NADH dehydrogenase (ubiquinone) Fe-S protein 7: Dmoj_GI18637, Dmoj_GI24498; NADH dehydrogenase (ubiquinone) Fe-S protein 8: Dmoj_GI24093; NADH dehydrogenase (ubiquinone) flavoprotein 1: Dmoj_GI13499, Dmoj_GI19938, Dmoj_GI26293; NADH dehydrogenase (ubiquinone) flavoprotein 2: Dmoj_GI12897, Dmoj_GI14890.

## Other genes on the map
Dmoj_GI16090: uncharacterized protein [K03937]
Dmoj_GI17027: uncharacterized protein [K03938]
Dmoj_GI17860: uncharacterized protein [K03939]
Dmoj_GI19985: uncharacterized protein, isoform
Dmoj_GI22161: uncharacterized protein [K03946]
Dmoj_GI23793: uncharacterized protein [K03948]
Dmoj_GI16846: uncharacterized protein [K03949]
Dmoj_GI18433: uncharacterized protein [K03950]
Dmoj_GI11390: uncharacterized protein [K03951]
Dmoj_GI15183: uncharacterized protein [K03951]
Dmoj_GI19999: uncharacterized protein [K03952]
Dmoj_GI13402: uncharacterized protein [K03953]
Dmoj_GI10455: uncharacterized protein [K03954]
Dmoj_GI11927: uncharacterized protein, isoform

This pathway is Oxidative phosphorylation - Drosophila mojavensis.
KEGG pathway dmo00190
Class: Metabolism > Energy metabolism

## Modules complete in this genome
NADH dehydrogenase (ubiquinone) Fe-S protein/flavoprotein complex, mitochondria (M00143)
Succinate dehydrogenase (ubiquinone) (M00148)
V-type ATPase, eukaryotes (M00160)
